MapMan bin: Protein biosynthesis > organelle machinery > mitochondrial ribosome > large ribosomal subunit proteome > component mtRPL24
Species: Lactuca sativa
Database: MapMan bin assignment (PLAZA 5.0)
Identifier: 17.7.1.1.23
Parent bin: Protein biosynthesis > organelle machinery > mitochondrial ribosome > large ribosomal subunit proteome

Genes assigned to this bin (2):
- Lsat_1_v5_gn_5_187201
- Lsat_1_v5_gn_9_49380
